A KEGG organism pathway
Organism: Bifidobacterium eulemuris (Prokaryotes > Bacteria > Actinomycetota > Bifidobacterium)
Derived from the reference map by orthology, which does not show that the pathway is active here.

[Reaction sequence 1]
Step 1: L-Glutamate => L-Glutamyl 5-phosphate. ATP + L-Glutamate <=> ADP + L-Glutamyl 5-phosphate (R00239, EC 2.7.2.11). Catalysed by glutamate 5-kinase: BE0216_08910.
Step 2: L-Glutamyl 5-phosphate => L-Glutamate 5-semialdehyde. L-Glutamate 5-semialdehyde + Orthophosphate + NADP+ <=> L-Glutamyl 5-phosphate + NADPH + H+ (R03313, EC 1.2.1.41). Catalysed by glutamate-5-semialdehyde dehydrogenase: BE0216_02935.
Step 3: L-Glutamate 5-semialdehyde <=> (S)-1-Pyrroline-5-carboxylate. L-Glutamate 5-semialdehyde <=> (S)-1-Pyrroline-5-carboxylate + H2O (R03314). Non-enzymatic.
Step 4: (S)-1-Pyrroline-5-carboxylate <=> L-Proline. L-Proline + NADP+ <=> (S)-1-Pyrroline-5-carboxylate + NADPH + H+ (R01251, EC 1.5.1.2). Catalysed by pyrroline-5-carboxylate reductase: proC (BE0216_00740).

[Further reactions]
* N4-Acetylaminobutanal => 4-Acetamidobutanoate. N4-Acetylaminobutanal + NAD+ + H2O <=> 4-Acetamidobutanoate + NADH + H+ (R05050, EC 1.2.1.3). Catalysed by aldehyde dehydrogenase (NAD+): BE0216_04230.
* (S)-1-Pyrroline-5-carboxylate <=> L-Proline. L-Proline + NAD+ <=> (S)-1-Pyrroline-5-carboxylate + NADH + H+ (R01248, EC 1.5.1.2). Catalysed by pyrroline-5-carboxylate reductase: proC.
* L-Arginine => L-Ornithine. L-Arginine + H2O <=> L-Ornithine + Urea (R00551, EC 3.5.3.1). Catalysed by arginase: BE0216_02865.
* 4-Aminobutyraldehyde => 4-Aminobutanoate. 4-Aminobutyraldehyde + NADP+ + H2O <=> 4-Aminobutanoate + NADPH + H+ (R01986, EC 1.2.1.3). Catalysed by aldehyde dehydrogenase (NAD+): BE0216_04230.
* 4-Aminobutyraldehyde => 4-Aminobutanoate. 4-Aminobutyraldehyde + NAD+ + H2O <=> 4-Aminobutanoate + NADH + H+ (R02549, EC 1.2.1.3). Catalysed by aldehyde dehydrogenase (NAD+): BE0216_04230.
* L-1-Pyrroline-3-hydroxy-5-carboxylate => Hydroxyproline. Hydroxyproline + NAD+ <=> L-1-Pyrroline-3-hydroxy-5-carboxylate + NADH + H+ (R03291, EC 1.5.1.2). Catalysed by pyrroline-5-carboxylate reductase: proC.
* L-1-Pyrroline-3-hydroxy-5-carboxylate => Hydroxyproline. Hydroxyproline + NADP+ <=> L-1-Pyrroline-3-hydroxy-5-carboxylate + NADPH + H+ (R03293, EC 1.5.1.2). Catalysed by pyrroline-5-carboxylate reductase: proC.
* L-erythro-4-Hydroxyglutamate => (4R)-4-Hydroxy-2-oxoglutarate. L-erythro-4-Hydroxyglutamate + 2-Oxoglutarate <=> (4R)-4-Hydroxy-2-oxoglutarate + L-Glutamate (R05052, EC 2.6.1.1). Catalysed by aspartate aminotransferase: BE0216_08915.

The pathway described above: Arginine and proline metabolism - Bifidobacterium eulemuris
KEGG pathway beu00330
Class: Metabolism > Amino acid metabolism

[Modules complete in this genome]
* Proline biosynthesis, glutamate => proline (M00015)
